Organism: Hanseniaspora valbyensis NRRL Y-1626. Proteins placed by automatic annotation (unreviewed entries).

Sub-pathway: 2-oxobutanoate from L-threonine
Step 1 of 1: threonine ammonia-lyase (EC 4.3.1.19). Genes: HANVADRAFT_54416 (A0A1B7SIA6)
  L-threonine = 2-oxobutanoate + NH4(+) [RHEA:22108]

Sub-pathway: L-isoleucine from 2-oxobutanoate
Step 1 of 4: acetolactate synthase (EC 2.2.1.6). Genes: HANVADRAFT_51210 (A0A1B7TJC3)
  2 pyruvate + H(+) = (2S)-2-acetolactate + CO2 [RHEA:25249]
Step 2 of 4: ketol-acid reductoisomerase (NADP(+)) (EC 1.1.1.86); ketol-acid reductoisomerase [NAD(P)(+)] (EC 1.1.1.383). Genes: HANVADRAFT_53720 (A0A1B7TAG2)
  (2R)-2,3-dihydroxy-3-methylbutanoate + NADP(+) = (2S)-2-acetolactate + NADPH + H(+) [RHEA:22068]
  (2R,3R)-2,3-dihydroxy-3-methylpentanoate + NADP(+) = (S)-2-ethyl-2-hydroxy-3-oxobutanoate + NADPH + H(+) [RHEA:13493]
Step 3 of 4: dihydroxy-acid dehydratase (EC 4.2.1.9). Genes: HANVADRAFT_24005 (A0A1B7TEE6)
  (2R)-2,3-dihydroxy-3-methylbutanoate = 3-methyl-2-oxobutanoate + H2O [RHEA:24809]
  (2R,3R)-2,3-dihydroxy-3-methylpentanoate = (S)-3-methyl-2-oxopentanoate + H2O [RHEA:27694]

Not placed at a step:
Other members. Genes: HANVADRAFT_46705 (A0A1B7TJX6)

Pathway: L-isoleucine biosynthesis (amino-acid biosynthesis) in Hanseniaspora valbyensis NRRL Y-1626.
